# Nutrient uptake > nitrogen assimilation > systemic nitrogen signalling > signalling polypeptide (CEPD)

Organism: Fragaria vesca
Source: MapMan bin assignment (PLAZA 5.0)

Genes assigned to this bin (1):
- FvH4_2g24940

Identifier: 25.1.1.3
Parent bin: Nutrient uptake > nitrogen assimilation > systemic nitrogen signalling
